Organism: Amazona guildingii. Proteins placed by automatic annotation (unreviewed entries).

Other members. Genes: Ass1 (AMAGUI_R06512, A0A7L0MSM2)

Pathway: L-arginine biosynthesis (amino-acid biosynthesis) in Amazona guildingii.
